Tryptophan metabolism - Lottia gigantea (owl limpet)
KEGG pathway lgi00380
Organism: Lottia gigantea (owl limpet) (Eukaryotes > Animals > other Protostomes > Mollusks)
Derived from the reference map by orthology, which does not show that the pathway is active here.
Class: Metabolism > Amino acid metabolism

[Tryptophan metabolism, tryptophan => kynurenine => 2-aminomuconate (module M00038, complete in this genome)]
(1) L-Tryptophan => L-Formylkynurenine. L-Tryptophan + Oxygen <=> L-Formylkynurenine (R00678, EC 1.13.11.11, 1.13.11.52). Catalysed by tryptophan 2,3-dioxygenase: LOTGIDRAFT_171789, LOTGIDRAFT_202558; indoleamine 2,3-dioxygenase: LOTGIDRAFT_168391, LOTGIDRAFT_168398, LOTGIDRAFT_236096.
(2) L-Formylkynurenine => L-Kynurenine. L-Formylkynurenine + H2O <=> Formate + L-Kynurenine (R01959, EC 3.5.1.9). Catalysed by arylformamidase: LOTGIDRAFT_211849.
(3) L-Kynurenine => 3-Hydroxy-L-kynurenine. L-Kynurenine + Oxygen + NADPH + H+ <=> 3-Hydroxy-L-kynurenine + NADP+ + H2O (R01960, EC 1.14.13.9). Catalysed by kynurenine 3-monooxygenase: LOTGIDRAFT_220321.
(4) 3-Hydroxy-L-kynurenine => 3-Hydroxyanthranilate. 3-Hydroxy-L-kynurenine + H2O <=> 3-Hydroxyanthranilate + L-Alanine (R02668, EC 3.7.1.3). Catalysed by kynureninase: LOTGIDRAFT_226289.
(5) 3-Hydroxyanthranilate => 2-Amino-3-carboxymuconate semialdehyde. 3-Hydroxyanthranilate + Oxygen <=> 2-Amino-3-carboxymuconate semialdehyde (R02665, EC 1.13.11.6). Catalysed by 3-hydroxyanthranilate 3,4-dioxygenase: LOTGIDRAFT_121447.
(6) 2-Amino-3-carboxymuconate semialdehyde => 2-Aminomuconate semialdehyde. 2-Amino-3-carboxymuconate semialdehyde <=> 2-Aminomuconate semialdehyde + CO2 (R04323, EC 4.1.1.45). Catalysed by aminocarboxymuconate-semialdehyde decarboxylase: LOTGIDRAFT_145098.
(7) 2-Aminomuconate semialdehyde => 2-Aminomuconate. 2-Aminomuconate semialdehyde + NAD+ + H2O <=> 2-Aminomuconate + H+ + NADH (R03889, EC 1.2.1.32). Catalysed by aminomuconate-semialdehyde dehydrogenase: LOTGIDRAFT_193864.

[Melatonin biosynthesis, animals, tryptophan => serotonin => melatonin (module M00037, partly present)]
(1) L-Tryptophan => 5-Hydroxy-L-tryptophan. Tetrahydrobiopterin + L-Tryptophan + Oxygen <=> 5-Hydroxy-L-tryptophan + Dihydrobiopterin + H2O (R01814, EC 1.14.16.4). Catalysed by tryptophan 5-monooxygenase: LOTGIDRAFT_229367.
(2) 5-Hydroxy-L-tryptophan => Serotonin. 5-Hydroxy-L-tryptophan <=> Serotonin + CO2 (R02701, EC 4.1.1.28). Catalysed by aromatic-L-amino-acid/L-tryptophan decarboxylase: LOTGIDRAFT_181541, LOTGIDRAFT_201667.
(3) Serotonin => N-Acetylserotonin. Reaction R02911. No gene is listed for this step.
(4) N-Acetylserotonin => Melatonin. S-Adenosyl-L-methionine + N-Acetylserotonin <=> S-Adenosyl-L-homocysteine + Melatonin (R03130, EC 2.1.1.4). Catalysed by acetylserotonin O-methyltransferase: LOTGIDRAFT_173251.

[Further reactions]
  L-Tryptophan => Tryptamine. L-Tryptophan <=> Tryptamine + CO2 (R00685, EC 4.1.1.105, 4.1.1.28). Catalysed by aromatic-L-amino-acid/L-tryptophan decarboxylase: LOTGIDRAFT_181541, LOTGIDRAFT_201667.
  3-Hydroxyanthranilate => Cinnavalininate. 2 3-Hydroxyanthranilate + 4 Oxygen <=> Cinnavalininate + 2 Superoxide + 2 Hydrogen peroxide + 2 H+ (R02670, EC 1.11.1.6). Catalysed by catalase: LOTGIDRAFT_236064.
  Indole-3-acetaldehyde => Indole-3-acetate. Indole-3-acetaldehyde + NAD+ + H2O <=> Indole-3-acetate + NADH + H+ (R02678, EC 1.2.1.3). Catalysed by aldehyde dehydrogenase (NAD+): LOTGIDRAFT_177987, LOTGIDRAFT_216152; aldehyde dehydrogenase family 9 member A1: LOTGIDRAFT_139335; aldehyde dehydrogenase family 7 member A1: LOTGIDRAFT_112613.
  (Indol-3-yl)acetamide => Indole-3-acetate. (Indol-3-yl)acetamide + H2O <=> Indole-3-acetate + Ammonia (R03096, EC 3.5.1.4). Catalysed by amidase: LOTGIDRAFT_225908.
  L-Formylkynurenine => Formylanthranilate. L-Formylkynurenine + H2O <=> Formylanthranilate + L-Alanine (R03936, EC 3.7.1.3). Catalysed by kynureninase: LOTGIDRAFT_226289.
  Formylanthranilate => Anthranilate. Formylanthranilate + H2O <=> Formate + Anthranilate (R00988, EC 3.5.1.9). Catalysed by arylformamidase: LOTGIDRAFT_211849.
  L-Kynurenine => Anthranilate. L-Kynurenine + H2O <=> Anthranilate + L-Alanine (R00987, EC 3.7.1.3). Catalysed by kynureninase: LOTGIDRAFT_226289.
  L-Kynurenine => 4-(2-Aminophenyl)-2,4-dioxobutanoate. L-Kynurenine + 2-Oxoglutarate <=> 4-(2-Aminophenyl)-2,4-dioxobutanoate + L-Glutamate (R01956, EC 2.6.1.7). Catalysed by kynurenine---oxoglutarate transaminase / cysteine-S-conjugate beta-lyase / glutamine---phenylpyruvate transaminase: LOTGIDRAFT_146236, LOTGIDRAFT_213992, LOTGIDRAFT_214715; kynurenine/2-aminoadipate aminotransferase: LOTGIDRAFT_202579, LOTGIDRAFT_208411, LOTGIDRAFT_224237.
  3-Hydroxy-L-kynurenine => 4-(2-Amino-3-hydroxyphenyl)-2,4-dioxobutanoate. 3-Hydroxy-L-kynurenine + 2-Oxoglutarate <=> 4-(2-Amino-3-hydroxyphenyl)-2,4-dioxobutanoate + L-Glutamate (R04171, EC 2.6.1.7). Catalysed by kynurenine---oxoglutarate transaminase / cysteine-S-conjugate beta-lyase / glutamine---phenylpyruvate transaminase: LOTGIDRAFT_146236, LOTGIDRAFT_213992, LOTGIDRAFT_214715; kynurenine/2-aminoadipate aminotransferase: LOTGIDRAFT_202579, LOTGIDRAFT_208411, LOTGIDRAFT_224237.
  3-Hydroxykynurenamine => 4,8-Dihydroxyquinoline. 3-Hydroxykynurenamine + Oxygen <=> 4,8-Dihydroxyquinoline + Ammonia + Hydrogen peroxide (R04907, EC 1.4.3.4). Catalysed by monoamine oxidase: LOTGIDRAFT_109903, LOTGIDRAFT_156653, LOTGIDRAFT_190244.
  2-Oxoadipate => Glutaryl-CoA. 2-Oxoadipate + CoA + NAD+ <=> Glutaryl-CoA + CO2 + NADH + H+ (R01933, EC 1.2.1.-). Catalysed by dihydrolipoyl dehydrogenase: LOTGIDRAFT_219043; 2-oxoglutarate dehydrogenase E2 component (dihydrolipoamide succinyltransferase): LOTGIDRAFT_154916, LOTGIDRAFT_177527; 2-oxoadipate dehydrogenase E1 component: LOTGIDRAFT_215641.
  Glutaryl-CoA => Crotonoyl-CoA. Glutaryl-CoA + Electron-transferring flavoprotein <=> Crotonoyl-CoA + Reduced electron-transferring flavoprotein + CO2 (R02488, EC 1.3.8.6). Catalysed by glutaryl-CoA dehydrogenase: LOTGIDRAFT_212778.
  Crotonoyl-CoA => (S)-3-Hydroxybutanoyl-CoA. (S)-3-Hydroxybutanoyl-CoA <=> Crotonoyl-CoA + H2O (R03026, EC 4.2.1.17). Catalysed by enoyl-CoA hydratase: LOTGIDRAFT_229152; enoyl-CoA hydratase / 3-hydroxyacyl-CoA dehydrogenase / 3,2-trans-enoyl-CoA isomerase: LOTGIDRAFT_202473; enoyl-CoA hydratase / long-chain 3-hydroxyacyl-CoA dehydrogenase: LOTGIDRAFT_112349.
  (S)-3-Hydroxybutanoyl-CoA => Acetoacetyl-CoA. (S)-3-Hydroxybutanoyl-CoA + NAD+ <=> Acetoacetyl-CoA + NADH + H+ (R01975, EC 1.1.1.35). Catalysed by 3-hydroxyacyl-CoA dehydrogenase: LOTGIDRAFT_203490; enoyl-CoA hydratase / 3-hydroxyacyl-CoA dehydrogenase / 3,2-trans-enoyl-CoA isomerase: LOTGIDRAFT_202473.
  Acetoacetyl-CoA => Acetyl-CoA. 2 Acetyl-CoA <=> CoA + Acetoacetyl-CoA (R00238, EC 2.3.1.9). Catalysed by acetyl-CoA C-acetyltransferase: LOTGIDRAFT_105979, LOTGIDRAFT_200818.
  5-Hydroxy-L-tryptophan => 5-Hydroxy-N-formylkynurenine. 5-Hydroxy-L-tryptophan + Oxygen <=> 5-Hydroxy-N-formylkynurenine (R02702, EC 1.13.11.52). Catalysed by indoleamine 2,3-dioxygenase: LOTGIDRAFT_168391, LOTGIDRAFT_168398, LOTGIDRAFT_236096.
  5-Hydroxy-N-formylkynurenine => 5-Hydroxykynurenine. 5-Hydroxy-N-formylkynurenine + H2O <=> 5-Hydroxykynurenine + Formate (R04911, EC 3.5.1.9). Catalysed by arylformamidase: LOTGIDRAFT_211849.
  5-Hydroxykynurenine => 5-Hydroxykynurenamine. 5-Hydroxykynurenamine + CO2 <=> 5-Hydroxykynurenine (R04909, EC 4.1.1.28). Catalysed by aromatic-L-amino-acid/L-tryptophan decarboxylase: LOTGIDRAFT_181541, LOTGIDRAFT_201667.
  5-Hydroxykynurenamine => 4,6-Dihydroxyquinoline. 5-Hydroxykynurenamine + H2O + Oxygen <=> 4,6-Dihydroxyquinoline + Ammonia + Hydrogen peroxide + H2O (R04908, EC 1.4.3.4). Catalysed by monoamine oxidase: LOTGIDRAFT_109903, LOTGIDRAFT_156653, LOTGIDRAFT_190244.
  Serotonin => 5-Hydroxyindoleacetaldehyde. Serotonin + H2O + Oxygen <=> 5-Hydroxyindoleacetaldehyde + Ammonia + Hydrogen peroxide (R02908, EC 1.4.3.4). Catalysed by monoamine oxidase: LOTGIDRAFT_109903, LOTGIDRAFT_156653, LOTGIDRAFT_190244.
  5-Hydroxyindoleacetaldehyde => 5-Hydroxyindoleacetate. 5-Hydroxyindoleacetaldehyde + NAD+ + H2O <=> 5-Hydroxyindoleacetate + H+ + NADH (R04903, EC 1.2.1.3). Catalysed by aldehyde dehydrogenase (NAD+): LOTGIDRAFT_177987, LOTGIDRAFT_216152; aldehyde dehydrogenase family 9 member A1: LOTGIDRAFT_139335; aldehyde dehydrogenase family 7 member A1: LOTGIDRAFT_112613.
  5-Hydroxyindoleacetate => 5-Methoxyindoleacetate. S-Adenosyl-L-methionine + 5-Hydroxyindoleacetate <=> S-Adenosyl-L-homocysteine + 5-Methoxyindoleacetate (R04905, EC 2.1.1.4). Catalysed by acetylserotonin O-methyltransferase: LOTGIDRAFT_173251.
  Serotonin => Formyl-5-hydroxykynurenamine. Serotonin + Oxygen <=> Formyl-5-hydroxykynurenamine (R02909, EC 1.13.11.52). Catalysed by indoleamine 2,3-dioxygenase: LOTGIDRAFT_168391, LOTGIDRAFT_168398, LOTGIDRAFT_236096.
  Melatonin => Formyl-N-acetyl-5-methoxykynurenamine. Melatonin + Oxygen <=> Formyl-N-acetyl-5-methoxykynurenamine (R03628, EC 1.13.11.52). Catalysed by indoleamine 2,3-dioxygenase: LOTGIDRAFT_168391, LOTGIDRAFT_168398, LOTGIDRAFT_236096.
  Tryptamine => Indole-3-acetaldehyde. Tryptamine + H2O + Oxygen <=> Indole-3-acetaldehyde + Ammonia + Hydrogen peroxide (R02173, EC 1.4.3.22, 1.4.3.4). Catalysed by monoamine oxidase: LOTGIDRAFT_109903, LOTGIDRAFT_156653, LOTGIDRAFT_190244; diamine oxidase: LOTGIDRAFT_118163, LOTGIDRAFT_118238, LOTGIDRAFT_120790, LOTGIDRAFT_133255, LOTGIDRAFT_137098, LOTGIDRAFT_159693, LOTGIDRAFT_159859, LOTGIDRAFT_224288.

[Modules complete in this genome]
  Tryptophan metabolism, tryptophan => kynurenine => 2-aminomuconate (M00038)
  NAD biosynthesis, tryptophan => quinolinate => NAD (M00912)
